Terpenoid backbone biosynthesis - Buteo buteo (common buzzard)
KEGG pathway bbut00900
Organism: Buteo buteo (common buzzard) (Eukaryotes > Animals > Birds > Accipitriformes)
Derived from the reference map by orthology, which does not show that the pathway is active here.
Class: Metabolism > Metabolism of terpenoids and polyketides

Terpenoids, also known as isoprenoids, are a large class of natural products consisting of isoprene (C5) units. There are two biosynthetic pathways, the mevalonate pathway and the non-mevalonate pathway or the MEP/DOXP pathway, for the terpenoid building blocks: isopentenyl diphosphate (IPP) and dimethylallyl diphosphate (DMAPP). The action of prenyltransferases then generates higher-order building blocks: geranyl diphosphate (GPP), farsenyl diphosphate (FPP), and geranylgeranyl diphosphate (GGPP), which are the precursors of monoterpenoids (C10), sesquiterpenoids (C15), and diterpenoids (C20), respectively. Condensation of these building blocks gives rise to the precursors of sterols (C30) and carotenoids (C40). The MEP/DOXP pathway is absent in higher animals and fungi, but in green plants the MEP/DOXP and mevalonate pathways co-exist in separate cellular compartments. The MEP/DOXP pathway, operating in the plastids, is responsible for the formation of essential oil monoterpenes and linalyl acetate, some sesquiterpenes, diterpenes, and carotenoids and phytol. The mevalonate pathway, operating in the cytosol, gives rise to triterpenes, sterols, and most sesquiterpenes.

C5 isoprenoid biosynthesis, mevalonate pathway (module M00095, complete in this genome)
(1) Acetyl-CoA <=> Acetoacetyl-CoA. 2 Acetyl-CoA <=> CoA + Acetoacetyl-CoA (R00238, EC 2.3.1.9). Catalysed by acetyl-CoA C-acetyltransferase: ACAT2 (142034553), ACAT1 (142041318).
(2) Acetoacetyl-CoA + Acetyl-CoA => (S)-3-Hydroxy-3-methylglutaryl-CoA. (S)-3-Hydroxy-3-methylglutaryl-CoA + CoA <=> Acetyl-CoA + H2O + Acetoacetyl-CoA (R01978, EC 2.3.3.10). Catalysed by hydroxymethylglutaryl-CoA synthase: HMGCS1 (142027478), HMGCS2 (142035422).
(3) (S)-3-Hydroxy-3-methylglutaryl-CoA => (R)-Mevalonate. (R)-Mevalonate + CoA + 2 NADP+ <=> (S)-3-Hydroxy-3-methylglutaryl-CoA + 2 NADPH + 2 H+ (R02082, EC 1.1.1.34). Catalysed by hydroxymethylglutaryl-CoA reductase (NADPH): HMGCR (142026404).
(4) (R)-Mevalonate => (R)-5-Phosphomevalonate. ATP + (R)-Mevalonate <=> ADP + (R)-5-Phosphomevalonate (R02245, EC 2.7.1.36). Catalysed by mevalonate kinase: MVK (142037132).
(5) (R)-5-Phosphomevalonate => (R)-5-Diphosphomevalonate. ATP + (R)-5-Phosphomevalonate <=> ADP + (R)-5-Diphosphomevalonate (R03245, EC 2.7.4.2). Catalysed by phosphomevalonate kinase: PMVK (142036400).
(6) (R)-5-Diphosphomevalonate => Isopentenyl diphosphate. ATP + (R)-5-Diphosphomevalonate <=> ADP + Orthophosphate + Isopentenyl diphosphate + CO2 (R01121, EC 4.1.1.33). Catalysed by diphosphomevalonate decarboxylase: MVD (142036559).
(7) Isopentenyl diphosphate <=> Dimethylallyl diphosphate (R01123, EC 5.3.3.2). Catalysed by isopentenyl-diphosphate Delta-isomerase: 142039271.

C10-C20 isoprenoid biosynthesis, non-plant eukaryotes (module M00367, complete in this genome)
(1) Dimethylallyl diphosphate + Isopentenyl diphosphate => Geranyl diphosphate. Dimethylallyl diphosphate + Isopentenyl diphosphate <=> Diphosphate + Geranyl diphosphate (R01658, EC 2.5.1.1). Catalysed by farnesyl diphosphate synthase: FDPS (142036414); geranylgeranyl diphosphate synthase, type III: GGPS1 (142038141).
(2) Geranyl diphosphate + Isopentenyl diphosphate => trans,trans-Farnesyl diphosphate. Geranyl diphosphate + Isopentenyl diphosphate <=> Diphosphate + trans,trans-Farnesyl diphosphate (R02003, EC 2.5.1.10). Catalysed by farnesyl diphosphate synthase: FDPS; geranylgeranyl diphosphate synthase, type III: GGPS1.
(3) trans,trans-Farnesyl diphosphate + Isopentenyl diphosphate => Geranylgeranyl diphosphate. trans,trans-Farnesyl diphosphate + Isopentenyl diphosphate <=> Diphosphate + Geranylgeranyl diphosphate (R02061, EC 2.5.1.29). Catalysed by geranylgeranyl diphosphate synthase, type III: GGPS1.

Further reactions
trans,trans-Farnesyl diphosphate => ditrans,polycis-Polyprenyl diphosphate. trans,trans-Farnesyl diphosphate + n Isopentenyl diphosphate <=> ditrans,polycis-Polyprenyl diphosphate + n Diphosphate (R05556, EC 2.5.1.87). Catalysed by ditrans,polycis-polyprenyl diphosphate synthase: DHDDS (142040152); dehydrodolichyl diphosphate syntase complex subunit NUS1: NUS1 (142039841).
trans,trans-Farnesyl diphosphate => all-trans-Decaprenyl diphosphate. trans,trans-Farnesyl diphosphate + 7 Isopentenyl diphosphate <=> all-trans-Decaprenyl diphosphate + 7 Diphosphate (R09249, EC 2.5.1.91). Catalysed by decaprenyl-diphosphate synthase subunit 1: PDSS1 (142040053); decaprenyl-diphosphate synthase subunit 2: PDSS2 (142039783).
trans,trans-Farnesyl diphosphate => S-Farnesyl protein. trans,trans-Farnesyl diphosphate + Protein-cysteine <=> S-Farnesyl protein + Diphosphate (R09844, EC 2.5.1.58). Catalysed by protein farnesyltransferase subunit beta: FNTB (142040468); protein farnesyltransferase/geranylgeranyltransferase type-1 subunit alpha: FNTA (142026482).
S-Farnesyl protein => Protein C-terminal S-farnesyl-L-cysteine. S-Farnesyl protein + H2O <=> Protein C-terminal S-farnesyl-L-cysteine + Peptide (R09845, EC 3.4.24.84). Catalysed by STE24 endopeptidase: ZMPSTE24 (142040220); intramembrane prenyl-peptidase: RCE1 (142045639).
Protein C-terminal S-farnesyl-L-cysteine => Protein C-terminal S-farnesyl-L-cysteine methyl ester. S-Adenosyl-L-methionine + Protein C-terminal S-farnesyl-L-cysteine <=> S-Adenosyl-L-homocysteine + Protein C-terminal S-farnesyl-L-cysteine methyl ester (R04496, EC 2.1.1.100). Catalysed by protein-S-isoprenylcysteine O-methyltransferase: ICMT (142030789).
Farnesylcysteine => 2-trans,6-trans-Farnesal. Farnesylcysteine + Oxygen + H2O <=> 2-trans,6-trans-Farnesal + L-Cysteine + Hydrogen peroxide (R09562, EC 1.8.3.5, 1.8.3.6). Catalysed by prenylcysteine oxidase / farnesylcysteine lyase: PCYOX1 (142038294).

Compounds on the reference map, across all species
Pyruvate; Acetyl-CoA; D-Glyceraldehyde 3-phosphate; Isopentenyl diphosphate; Dimethylallyl diphosphate; Acetoacetyl-CoA; Geranyl diphosphate; Geranylgeranyl diphosphate; (S)-3-Hydroxy-3-methylglutaryl-CoA; (R)-Mevalonate; trans,trans-Farnesyl diphosphate; (R)-5-Phosphomevalonate; (2E,6E)-Farnesol; (R)-5-Diphosphomevalonate; all-trans-Hexaprenyl diphosphate; cis-1,4-Polyisoprene; 2-trans,6-trans-Farnesal; all-trans-Nonaprenyl diphosphate; all-trans-Octaprenyl diphosphate; all-trans-Heptaprenyl diphosphate; all-trans-Pentaprenyl diphosphate; Protein C-terminal S-farnesyl-L-cysteine; di-trans,poly-cis-Undecaprenyl diphosphate; Protein C-terminal S-farnesyl-L-cysteine methyl ester; Phytyl diphosphate; ditrans,polycis-Polyprenyl diphosphate; Polyprenol; 2-C-Methyl-D-erythritol 4-phosphate; 4-(Cytidine 5'-diphospho)-2-C-methyl-D-erythritol; 2-Phospho-4-(cytidine 5'-diphospho)-2-C-methyl-D-erythritol; 1-Deoxy-D-xylulose 5-phosphate; 2-C-Methyl-D-erythritol 2,4-cyclodiphosphate; 1-Hydroxy-2-methyl-2-butenyl 4-diphosphate; Isoprene; 2-cis,6-trans-Farnesyl diphosphate; all-trans-Decaprenyl diphosphate; trans,octacis-Decaprenyl diphosphate; Farnesylcysteine; 2-cis,6-cis-Farnesyl diphosphate; tritrans,heptacis-Undecaprenyl diphosphate; trans,polycis-Polyprenyl diphosphate; S-Farnesyl protein; trans,trans-Farnesyl phosphate; Isopentenyl phosphate; (R)-Mevalonate 3-phosphate; (R)-Mevalonate 3,5-bisphosphate; trans-Anhydromevalonate 5-phosphate

Modules complete in this genome
C10-C20 isoprenoid biosynthesis, non-plant eukaryotes (M00367)
C5 isoprenoid biosynthesis, mevalonate pathway (M00095)

Related pathways
Glycolysis / Gluconeogenesis; Steroid biosynthesis; Ubiquinone and other terpenoid-quinone biosynthesis; Cysteine and methionine metabolism; N-Glycan biosynthesis
